Peptidoglycan biosynthesis in Desulfosarcina ovata subsp. ovata

Class: Cell wall biogenesis. Proteins placed by automatic annotation (unreviewed entries).

Member: D-alanine--D-alanine ligase (EC 6.3.2.4). Genes: ddl (DSCOOX_63980, A0A5K8AKT8)
  2 D-alanine + ATP = D-alanyl-D-alanine + ADP + phosphate + H(+) [RHEA:11224]
Member: UDP-N-acetylmuramate dehydrogenase (EC 1.3.1.98). Genes: murB (DSCOOX_44980, A0A5K8AFN1)
  UDP-N-acetyl-alpha-D-muramate + NADP(+) = UDP-N-acetyl-3-O-(1-carboxyvinyl)-alpha-D-glucosamine + NADPH + H(+) [RHEA:12248]
Member: glutamate racemase (EC 5.1.1.3). Genes: murI (DSCOOX_18510, A0A5K8A858)
  L-glutamate = D-glutamate [RHEA:12813]
Member: UDP-N-acetylmuramoyl-L-alanine--D-glutamate ligase (EC 6.3.2.9). Genes: murD (DSCOOX_48150, A0A5K8AG21)
  UDP-N-acetyl-alpha-D-muramoyl-L-alanine + D-glutamate + ATP = UDP-N-acetyl-alpha-D-muramoyl-L-alanyl-D-glutamate + ADP + phosphate + H(+) [RHEA:16429]
Member: UDP-N-acetylglucosamine 1-carboxyvinyltransferase (EC 2.5.1.7). Genes: murAA (DSCOOX_22890, A0A5K8A9F3)
  phosphoenolpyruvate + UDP-N-acetyl-alpha-D-glucosamine = UDP-N-acetyl-3-O-(1-carboxyvinyl)-alpha-D-glucosamine + phosphate [RHEA:18681]
Member: UDP-N-acetylmuramate--L-alanine ligase (EC 6.3.2.8). Genes: murC (DSCOOX_48180, A0A5K8AGF3)
  UDP-N-acetyl-alpha-D-muramate + L-alanine + ATP = UDP-N-acetyl-alpha-D-muramoyl-L-alanine + ADP + phosphate + H(+) [RHEA:23372]
Member: UDP-N-acetylmuramoyl-L-alanyl-D-glutamate--2,6-diaminopimelate ligase (EC 6.3.2.13). Genes: murE (DSCOOX_48120, A0A5K8AG10)
  UDP-N-acetyl-alpha-D-muramoyl-L-alanyl-D-glutamate + meso-2,6-diaminopimelate + ATP = UDP-N-acetyl-alpha-D-muramoyl-L-alanyl-gamma-D-glutamyl-meso-2,6-diaminopimelate + ADP + phosphate + H(+) [RHEA:23676]
Member: peptidoglycan glycosyltransferase (EC 2.4.99.28). Genes: mtgA (DSCOOX_18780, A0A5K8A8E1), DSCOOX_35320 (A0A5K8ACG7), DSCOOX_36460 (A0A5K8AD58), mrcB (DSCOOX_44670, A0A5K8AFB5), rodA (DSCOOX_58670, A0A5K8AJ31), DSCOOX_60840 (A0A5K8AMQ1)
  [GlcNAc-(1->4)-Mur2Ac(oyl-L-Ala-gamma-D-Glu-L-Lys-D-Ala-D-Ala)](n)-di-trans,octa-cis-undecaprenyl diphosphate + beta-D-GlcNAc-(1->4)-Mur2Ac(oyl-L-Ala-gamma-D-Glu-L-Lys-D-Ala-D-Ala)-di-trans,octa-cis-undecaprenyl diphosphate = [GlcNAc-(1->4)-Mur2Ac(oyl-L-Ala-gamma-D-Glu-L-Lys-D-Ala-D-Ala)](n+1)-di-trans,octa-cis-undecaprenyl diphosphate + di-trans,octa-cis-undecaprenyl diphosphate + H(+) [RHEA:23708]
Member: UDP-N-acetylmuramoyl-tripeptide--D-alanyl-D-alanine ligase (EC 6.3.2.10). Genes: murF (DSCOOX_48130, A0A5K8AG12)
  D-alanyl-D-alanine + UDP-N-acetyl-alpha-D-muramoyl-L-alanyl-gamma-D-glutamyl-meso-2,6-diaminopimelate + ATP = UDP-N-acetyl-alpha-D-muramoyl-L-alanyl-gamma-D-glutamyl-meso-2,6-diaminopimeloyl-D-alanyl-D-alanine + ADP + phosphate + H(+) [RHEA:28374]
Member: phospho-N-acetylmuramoyl-pentapeptide-transferase (EC 2.7.8.13). Genes: mraY (DSCOOX_48140, A0A5K8AIQ5)
  UDP-N-acetyl-alpha-D-muramoyl-L-alanyl-gamma-D-glutamyl-meso-2,6-diaminopimeloyl-D-alanyl-D-alanine + di-trans,octa-cis-undecaprenyl phosphate = di-trans,octa-cis-undecaprenyl diphospho-N-acetyl-alpha-D-muramoyl-L-alanyl-D-glutamyl-meso-2,6-diaminopimeloyl-D-alanyl-D-alanine + UMP [RHEA:28386]
Member: undecaprenyldiphospho-muramoylpentapeptide beta-N-acetylglucosaminyltransferase (EC 2.4.1.227). Genes: murG (DSCOOX_48170, A0A5K8AG71)
  di-trans,octa-cis-undecaprenyl diphospho-N-acetyl-alpha-D-muramoyl-L-alanyl-D-glutamyl-meso-2,6-diaminopimeloyl-D-alanyl-D-alanine + UDP-N-acetyl-alpha-D-glucosamine = di-trans,octa-cis-undecaprenyl diphospho-[N-acetyl-alpha-D-glucosaminyl-(1->4)]-N-acetyl-alpha-D-muramoyl-L-alanyl-D-glutamyl-meso-2,6-diaminopimeloyl-D-alanyl-D-alanine + UDP + H(+) [RHEA:31227]
Other members. Genes: DSCOOX_20520 (A0A5K8A8B3), mviN (DSCOOX_21890, A0A5K8A969), DSCOOX_31680 (A0A5K8AC14), DSCOOX_52130 (A0A5K8AH65), DSCOOX_52150 (A0A5K8AH80)
